Organism: Mycobacterium longobardum. Proteins placed by automatic annotation (unreviewed entries).

Member: ribonucleoside-diphosphate reductase (EC 1.17.4.1). Genes: AWC16_10520 (A0A1X1YKI1), AWC16_10460 (A0A1X1YKK5)
  a 2'-deoxyribonucleoside 5'-diphosphate + [thioredoxin]-disulfide + H2O = a ribonucleoside 5'-diphosphate + [thioredoxin]-dithiol [RHEA:23252]

Pathway: DNA replication (genetic information processing) in Mycobacterium longobardum.
